Organism: Fragaria vesca
Source: MapMan bin assignment (PLAZA 5.0)

Genes assigned to this bin (3):
- FvH4_1g14190
- FvH4_5g26710
- FvH4_5g26740

MapMan bin: External stimuli response > symbiont > symbiosis signalling pathway > LysM receptor kinase (NFR1/LYK3)
Identifier: 26.10.1.1
Parent bin: External stimuli response > symbiont > symbiosis signalling pathway
